Organism: Manihot esculenta
Source: MapMan bin assignment (MapMan store resource 540)

Genes assigned to this bin (1):
- manes.09g093900

MapMan bin: Photosynthesis > photophosphorylation > photosystem II > assembly > HCF244-OHP assembly factor complex > component OHP1
Identifier: 1.1.1.3.7.2
Parent bin: Photosynthesis > photophosphorylation > photosystem II > assembly > HCF244-OHP assembly factor complex
